Pyridoxine 5'-phosphate biosynthesis in Trichogramma brassicae

Class: Cofactor biosynthesis. Proteins placed by automatic annotation (unreviewed entries).

Sub-pathway: pyridoxine 5'-phosphate from D-erythrose 4-phosphate
Step 3 of 5: phosphoserine transaminase (EC 2.6.1.52). Genes: TBRA_LOCUS5213 (A0A6H5I7D7)
  4-(phosphooxy)-L-threonine + 2-oxoglutarate = (R)-3-hydroxy-2-oxo-4-phosphooxybutanoate + L-glutamate [RHEA:16573]
  O-phospho-L-serine + 2-oxoglutarate = 3-phosphooxypyruvate + L-glutamate [RHEA:14329]
